A KEGG organism pathway
Organism: Microbacterium protaetiae (Prokaryotes > Bacteria > Actinomycetota > Microbacterium)
Projected from a reference pathway through KEGG orthologs, so not all of it need apply to this organism.

Reactions:
  Phosphatidate => CDP-diacylglycerol. CTP + Phosphatidate <=> Diphosphate + CDP-diacylglycerol (R01799, EC 2.7.7.41). Catalysed by phosphatidate cytidylyltransferase: ET475_15030.
  1,2-Diacyl-sn-glycerol => Phosphatidate. ATP + 1,2-Diacyl-sn-glycerol <=> ADP + Phosphatidate (R02240, EC 2.7.1.107). Catalysed by diacylglycerol kinase (ATP): ET475_09900, ET475_12265.
  sn-Glycero-3-phosphocholine => sn-Glycerol 3-phosphate + Choline. sn-Glycero-3-phosphocholine + H2O <=> Choline + sn-Glycerol 3-phosphate (R01030, EC 3.1.4.46). Catalysed by glycerophosphoryl diester phosphodiesterase: ET475_02560, ET475_07305, ET475_15150.
  sn-Glycerol 3-phosphate <=> Glycerone phosphate. sn-Glycerol 3-phosphate + NAD+ <=> Glycerone phosphate + NADH + H+ (R00842, EC 1.1.1.94). Catalysed by glycerol-3-phosphate dehydrogenase (NAD(P)+): ET475_14770.
  1-Acyl-sn-glycerol 3-phosphate => Phosphatidate. Phosphatidate + CoA <=> 1-Acyl-sn-glycerol 3-phosphate + Acyl-CoA (R02241, EC 2.3.1.51). Catalysed by 1-acyl-sn-glycerol-3-phosphate acyltransferase: ET475_00810, ET475_17600.
  sn-Glycerol 3-phosphate <=> Glycerone phosphate. sn-Glycerol 3-phosphate + NADP+ <=> Glycerone phosphate + NADPH + H+ (R00844, EC 1.1.1.94). Catalysed by glycerol-3-phosphate dehydrogenase (NAD(P)+): ET475_14770.
  sn-Glycerol 3-phosphate <=> Glycerone phosphate. sn-Glycerol 3-phosphate + FAD <=> Glycerone phosphate + FADH2 (R00848, EC 1.1.5.3). Catalysed by glycerol-3-phosphate dehydrogenase: ET475_01720.
  sn-Glycerol 3-phosphate => CDP-glycerol. CTP + sn-Glycerol 3-phosphate <=> Diphosphate + CDP-glycerol (R00856, EC 2.7.7.39). Catalysed by glycerol-3-phosphate cytidylyltransferase: ET475_14220.
  sn-Glycero-3-phosphoethanolamine => Ethanolamine + sn-Glycerol 3-phosphate. sn-Glycero-3-phosphoethanolamine + H2O <=> Ethanolamine + sn-Glycerol 3-phosphate (R01470, EC 3.1.4.46). Catalysed by glycerophosphoryl diester phosphodiesterase: ET475_02560, ET475_07305, ET475_15150.
  CDP-diacylglycerol => Phosphatidylglycerophosphate. CDP-diacylglycerol + sn-Glycerol 3-phosphate <=> CMP + Phosphatidylglycerophosphate (R01801, EC 2.7.8.5). Catalysed by CDP-diacylglycerol---glycerol-3-phosphate 3-phosphatidyltransferase: pgsA (ET475_12905).
  Phosphatidylglycerol => Cardiolipin. 2 Phosphatidylglycerol <=> Cardiolipin + Glycerol (R07390, EC 2.7.8.-). Catalysed by cardiolipin synthase A/B: cls (ET475_08475).

Compounds on the reference map, across all species:
Acyl-CoA; L-Serine; Acetaldehyde; sn-Glycerol 3-phosphate; Glycerone phosphate; Choline; Phosphatidylcholine; Ethanolamine; CDP-diacylglycerol; CDP-choline; Phosphatidylglycerol; Ethanolamine phosphate; Phosphatidylethanolamine; Phosphatidate; CDP-glycerol; CDP-ethanolamine; Choline phosphate; sn-Glycerol 1-phosphate; 1,2-Diacyl-sn-glycerol; sn-Glycero-3-phosphocholine; 1-Acyl-sn-glycerol 3-phosphate; 1-Phosphatidyl-D-myo-inositol; N-Methylethanolamine phosphate; sn-Glycero-3-phosphoethanolamine; Phosphatidyl-N-methylethanolamine; Acetylcholine; Phosphatidylserine; Acylglycerone phosphate; 1-Acylglycerophosphoinositol; L-Serine-phosphoethanolamine; Phosphatidylglycerophosphate; 2-Acyl-sn-glycerol 3-phosphate; 1-Acyl-sn-glycero-3-phosphocholine; 2-Acyl-sn-glycero-3-phosphocholine; Phosphatidyl-N-dimethylethanolamine; 1-Acyl-sn-glycero-3-phosphoethanolamine; 3-(O-Geranylgeranyl)-sn-glycerol 1-phosphate; 2,3-Bis-(O-geranylgeranyl)-sn-glycerol 1-phosphate; 2-Acyl-sn-glycero-3-phosphoethanolamine; 2-Acyl-sn-glycero-3-phosphoserine; Aminoacyl-phosphatidylglycerol; Cardiolipin; Triethanolamine; Diethanolamine; Phosphodimethylethanolamine; CDP-2,3-bis-(O-geranylgeranyl)-sn-glycerol; 1-Acyl-sn-glycero-3-phosphoserine; 1-Acyl-sn-glycero-3-phosphoglycerol; Monolysocardiolipin; Diacylglycerylhomoserine; Diacylglyceryl-N,N,N-trimethylhomoserine; 2,3-Bis-(O-geranylgeranyl)-sn-glycero-1-phospho-L-serine; 2,3-Bis-(O-phytanyl)-sn-glycerol 1-phosphate; Heptaprenylglyceryl phosphate; Heptaprenylglycerol; Diacetylheptaprenylglycerol

Name of this pathway: Glycerophospholipid metabolism - Microbacterium protaetiae
KEGG pathway mprt00564
Class: Metabolism > Lipid metabolism

Related pathways:
  Glycolysis / Gluconeogenesis; Glycine, serine and threonine metabolism; Glycerolipid metabolism; Inositol phosphate metabolism; Pyruvate metabolism
